Riboflavin/FAD biosynthesis in Rubinisphaera brasiliensis DSM 5305

Genome GCF_000165715.2 (Planctomycetota); 7 of 12 orthologous groups present.

- ribA, GTP cyclohydrolase II (COG0807; EC 3.5.4.25): PLABR_RS23570 (WP_013630970.1, 424 aa)
- RibD1, Diaminohydroxyphosphoribosylaminopyrimidine deaminase (COG0117; EC 3.5.4.26): PLABR_RS14210 (WP_013629140.1, 377 aa)
- RibD2, 5-amino-6-(5-phosphoribosylamino)uracil reductase (COG1985; EC 1.1.1.193): PLABR_RS14210 (WP_013629140.1, 377 aa)
- RibB, 3,4-dihydroxy-2-butanone 4-phosphate synthase (COG0108; EC 4.1.99.12): PLABR_RS23570 (WP_013630970.1, 424 aa)
- RibE, 6,7-dimethyl-8-ribityllumazine synthase (COG0054; EC 2.5.1.78): PLABR_RS03840 (WP_013627120.1, 156 aa)
- RibC, Riboflavin synthase (COG0307; EC 2.5.1.9): PLABR_RS13265 (WP_013628956.1, 210 aa)
- RibF1, FAD synthase (COG0196; EC 2.7.7.2): PLABR_RS13780 (WP_013629058.1, 313 aa)
Not found in this genome: gch3 (COG2429), ArfB (COG1402), RibCA (COG1731), RifK (COG1339), RibL (COG0615)
